Organism: Rhodococcus pyridinivorans. Proteins placed by automatic annotation (unreviewed entries).

Sub-pathway: chorismate from D-erythrose 4-phosphate and phosphoenolpyruvate
Step 1 of 7: 3-deoxy-7-phosphoheptulonate synthase (EC 2.5.1.54). Genes: INP59_13945 (A0A7M2XHA7), INP59_04120 (A0A7T7LIV9)
  D-erythrose 4-phosphate + phosphoenolpyruvate + H2O = 7-phospho-2-dehydro-3-deoxy-D-arabino-heptonate + phosphate [RHEA:14717]
Step 2 of 7: 3-dehydroquinate synthase (EC 4.2.3.4). Genes: aroB (INP59_10580, A0A7M2XSG2)
  7-phospho-2-dehydro-3-deoxy-D-arabino-heptonate = 3-dehydroquinate + phosphate [RHEA:21968]
Step 3 of 7: 3-dehydroquinate dehydratase (EC 4.2.1.10). Genes: aroQ (INP59_18785, A0A7M2XLQ8), aroD (INP59_20325, A0A7M2XMI0)
  3-dehydroquinate = 3-dehydroshikimate + H2O [RHEA:21096]
Step 4 of 7: shikimate dehydrogenase (NADP(+)) (EC 1.1.1.25); quinate/shikimate dehydrogenase [NAD(P)(+)] (EC 1.1.1.282); quinate/shikimate dehydrogenase (NAD(+)) (EC 1.1.1.24). Genes: aroE (INP59_18790, A0A7M2XM54)
  shikimate + NADP(+) = 3-dehydroshikimate + NADPH + H(+) [RHEA:17737]
  shikimate + NAD(+) = 3-dehydroshikimate + NADH + H(+) [RHEA:17741]
  L-quinate + NAD(+) = 3-dehydroquinate + NADH + H(+) [RHEA:22364]
Step 5 of 7: shikimate kinase (EC 2.7.1.71). Genes: aroK (INP59_10575, A0A7M2XSG7)
  shikimate + ATP = 3-phosphoshikimate + ADP + H(+) [RHEA:13121]
Step 6 of 7: 3-phosphoshikimate 1-carboxyvinyltransferase (EC 2.5.1.19). Genes: aroA (INP59_16035, A0A7T7LM07)
  3-phosphoshikimate + phosphoenolpyruvate = 5-O-(1-carboxyvinyl)-3-phosphoshikimate + phosphate [RHEA:21256]
Step 7 of 7: chorismate synthase (EC 4.2.3.5). Genes: aroC (INP59_10570, A0A7M2XST3)
  5-O-(1-carboxyvinyl)-3-phosphoshikimate = chorismate + phosphate [RHEA:21020]

Pathway: chorismate biosynthesis (metabolic intermediate biosynthesis) in Rhodococcus pyridinivorans.
